Pathway: Riboflavin metabolism - Dehalogenimonas lykanthroporepellens
KEGG pathway dly00740
Organism: Dehalogenimonas lykanthroporepellens (Prokaryotes > Bacteria > Chloroflexota > Dehalogenimonas)
Derived from the reference map by orthology, which does not show that the pathway is active here.
Class: Metabolism > Metabolism of cofactors and vitamins

[Riboflavin biosynthesis, plants and bacteria, GTP => riboflavin/FMN/FAD (module M00125, partly present)]
1) GTP => 2,5-Diamino-6-(5-phospho-D-ribosylamino)pyrimidin-4(3H)-one. GTP + 4 H2O <=> Formate + 2,5-Diamino-6-(5-phospho-D-ribosylamino)pyrimidin-4(3H)-one + 2 Orthophosphate (R00425, EC 3.5.4.25). Catalysed by 3,4-dihydroxy 2-butanone 4-phosphate synthase / GTP cyclohydrolase II: Dehly_0514.
2) 2,5-Diamino-6-(5-phospho-D-ribosylamino)pyrimidin-4(3H)-one => 5-Amino-6-(5'-phosphoribosylamino)uracil. 2,5-Diamino-6-(5-phospho-D-ribosylamino)pyrimidin-4(3H)-one + H2O <=> 5-Amino-6-(5'-phosphoribosylamino)uracil + Ammonia (R03459, EC 3.5.4.26). Catalysed by diaminohydroxyphosphoribosylaminopyrimidine deaminase / 5-amino-6-(5-phosphoribosylamino)uracil reductase: Dehly_0516.
3) 5-Amino-6-(5'-phosphoribosylamino)uracil => 5-Amino-6-(5'-phospho-D-ribitylamino)uracil. 5-Amino-6-(5'-phospho-D-ribitylamino)uracil + NADP+ <=> 5-Amino-6-(5'-phosphoribosylamino)uracil + NADPH + H+ (R03458, EC 1.1.1.193). Catalysed by diaminohydroxyphosphoribosylaminopyrimidine deaminase / 5-amino-6-(5-phosphoribosylamino)uracil reductase: Dehly_0516.
4) 5-Amino-6-(5'-phospho-D-ribitylamino)uracil => 5-Amino-6-(1-D-ribitylamino)uracil. Reaction R07280. No gene is listed for this step.
5) New starting compound: D-Ribulose 5-phosphate => L-3,4-Dihydroxybutan-2-one 4-phosphate. D-Ribulose 5-phosphate <=> L-3,4-Dihydroxybutan-2-one 4-phosphate + Formate (R07281, EC 4.1.99.12). Catalysed by 3,4-dihydroxy 2-butanone 4-phosphate synthase / GTP cyclohydrolase II: Dehly_0514.
6) 5-Amino-6-(1-D-ribitylamino)uracil + L-3,4-Dihydroxybutan-2-one 4-phosphate => 6,7-Dimethyl-8-(D-ribityl)lumazine. 5-Amino-6-(1-D-ribitylamino)uracil + L-3,4-Dihydroxybutan-2-one 4-phosphate <=> 6,7-Dimethyl-8-(D-ribityl)lumazine + 2 H2O + Orthophosphate (R04457, EC 2.5.1.78). Catalysed by 6,7-dimethyl-8-ribityllumazine synthase: Dehly_0513.
7) 6,7-Dimethyl-8-(D-ribityl)lumazine => Riboflavin. 2 6,7-Dimethyl-8-(D-ribityl)lumazine <=> Riboflavin + 5-Amino-6-(1-D-ribitylamino)uracil (R00066, EC 2.5.1.9). Catalysed by riboflavin synthase: Dehly_0515.
8) Riboflavin => FMN. ATP + Riboflavin <=> ADP + FMN (R00549, EC 2.7.1.26). Catalysed by riboflavin kinase / FMN adenylyltransferase: Dehly_0741.
9) FMN => FAD. ATP + FMN <=> Diphosphate + FAD (R00161, EC 2.7.7.2). Catalysed by riboflavin kinase / FMN adenylyltransferase: Dehly_0741.

[Further reactions]
* Dimethylallyl diphosphate => Dimethylallyl phosphate. Dimethylallyl diphosphate + H2O <=> Dimethylallyl phosphate + Orthophosphate (R12896, EC 3.6.1.-). Catalysed by ADP-ribose diphosphatase: Dehly_0365.
